Organism: Hydrogenispora ethanolica. Proteins placed by automatic annotation (unreviewed entries).

Member: pyridoxal 5'-phosphate synthase (glutamine hydrolyzing) (EC 4.3.3.6). Genes: pdxS (EDC14_101048, A0A4R1RUI0)
  aldehydo-D-ribose 5-phosphate + D-glyceraldehyde 3-phosphate + L-glutamine = pyridoxal 5'-phosphate + L-glutamate + phosphate + 3 H2O + H(+) [RHEA:31507]
Member: pyridoxal 5'-phosphate synthase (glutamine hydrolyzing) (EC 4.3.3.6); glutaminase (EC 3.5.1.2). Genes: pdxT (EDC14_101047, A0A4R1RU28)
  aldehydo-D-ribose 5-phosphate + D-glyceraldehyde 3-phosphate + L-glutamine = pyridoxal 5'-phosphate + L-glutamate + phosphate + 3 H2O + H(+) [RHEA:31507]
  L-glutamine + H2O = L-glutamate + NH4(+) [RHEA:15889]

Pathway: pyridoxal 5'-phosphate biosynthesis (cofactor biosynthesis) in Hydrogenispora ethanolica.
